# Nucleotide excision repair - Shewanella avicenniae
KEGG pathway savi03420
Organism: Shewanella avicenniae (Prokaryotes > Bacteria > other Gammaproteobacteria > Shewanella)
Projected from a reference pathway through KEGG orthologs, so not all of it need apply to this organism.
Only part of this genome's gene assignments is listed here.
Class: Genetic Information Processing > Replication and repair

[Genes]
* ligA (JYB87_07695): DNA ligase (NAD+) [K01972; EC 6.5.1.2]
* polA (JYB87_18325): DNA polymerase I [K02335; EC 2.7.7.7]
* uvrD (JYB87_16340): ATP-dependent DNA helicase UvrD/PcrA/SRS2 [K03657; EC 5.6.2.4]
* uvrA (JYB87_15665): excinuclease ABC subunit A [K03701]
* uvrB (JYB87_08010): excinuclease ABC subunit B [K03702]
* uvrC (JYB87_08265): excinuclease ABC subunit C [K03703]
* mfd (JYB87_11580): transcription-repair coupling factor (superfamily II helicase) [K03723; EC 5.6.2.4]
